Organism: Cucumis sativus
Source: CucumberCyc enzyme list, placed on PMN pathways by enzyme name (computationally predicted pathway/genome database)

Steps:
1. L-dopachrome => 5,6-dihydroxyindole-2-carboxylate (EC 5.3.3.12)
   enzyme: L-dopachrome tautomerase, encoded by Cucsa.130240, Cucsa.130250, Cucsa.282120
2. 5,6-dihydroxyindole-2-carboxylate + dioxygen + a reduced two electron carrier => indole-5,6-quinone-2-carboxylate + 2 H2O + an oxidized electron carrier
   no enzyme is linked to this step in the database
3. H+ + L-dopachrome => 5,6-dihydroxyindole + CO2 (spontaneous)
4. 5,6-dihydroxyindole + dioxygen + a reduced two electron carrier => indole-5,6-quinone + 2 H2O + an oxidized electron carrier
   no enzyme is linked to this step in the database
5. indole-5,6-quinone + indole-5,6-quinone-2-carboxylate + 5,6-dihydroxyindole-2-carboxylate + 5,6-dihydroxyindole => melanochrome
   no enzyme is linked to this step in the database
   follows step 2
6. n melanochrome => eumelanin
   no enzyme is linked to this step in the database

Genes (3): Cucsa.130240, Cucsa.130250, Cucsa.282120

This is the pathway eumelanin biosynthesis

Identifier: PWY-6498
Synonyms: melanochrome biosynthesis; melanogenesis
Pathway class: Other Biosynthesis
Evidence in the reference record: computational

Summary (from the reference record of this pathway):
Summary from MetaCyc:

Eumelanin is a common type of melanin pigment, which is found in hair and skin. There are two types of eumelanin, black and brown, which differ by their pattern of polymer bonds. A small amount of black eumelanin in the absence of other pigments causes grey hair, while a small amount of brown eumelanin in the absence of other pigments causes yellow (blond) color hair.

Spectroscopic studies of the biosynthesis of eumelanin showed that it takes place in three chromophoric phases. The first phase corresponds to the formation of the red pigment L-dopachrome (λmax 475 nm) (see L-dopa and L-dopachrome biosynthesis). The second phase corresponds to a purple intermediate, which was designated melanochrome, with a broad absorption maximum at 540 nm, and the third phase is characterized by a general absorption due to eumelanin.

The oxidation of L-dopachrome to melanochrome occurs spontaneously in vitro but has been shown to be under enzymatic control in vivo. L-dopachrome is converted into two compounds - a spontaneous decarboxylation to 5,6-dihydroxyindole, and an enzymatic tautomerization to 5,6-dihydroxyindole-2-carboxylate [PMID 4031539]. Both of these products are then oxidized to quinones, which are polymerized to form melanochrome and eventually eumelanin.

In vertebrates, the pathway involves the activities of three related proteins, all members of the tyrosinase gene family: tyrosinase (HS01248), tyrosinase-related protein 1 (G-11989) and tyrosinase-related protein 2 (G-11991).

The enzymatic activities of tyrosinase and tyrosinase-related protein 2 (L-dopachrome tautomerase) are well established. Tyrosinase is the initial, rate-limiting enzyme of melanogenesis, catalyzing the first two steps from L-tyrosine via L-dopa to dopaquinone, which goes through a series of spontaneous reactions yielding L-dopachrome (see L-dopa and L-dopachrome biosynthesis). Subsequently, the G-11991-encoded L-dopachrome tautomerase converts L-dopachrome into 5,6-dihydroxyindole-2-carboxylate (DHICA).

The role of the third family member, G-11989, is less clear. Despite its structural similarity to Tyr and Dct, the enzymatic function of Tyrp1 is controversial and might be species-specific [PMID 11775055]. A MONOMER-15620 (DHICA oxidase) activity has been demonstrated for the murine G-11989 protein [PMID 8027058, 7813420, 7855068], but in humans HS01248 and not TYRP1 performs this function [PMID 9758418, 11171088]. As Tyr and Tyrp1 are part of the ‘melanogenic complex’ and are known to form heterodimers, it is possible that the main function of human Tyrp1 is to stabilize tyrosinase [PMID 7787879, 9822646, 18042623].

The two products of L-dopachrome oxidation, indole-5,6-quinone and indole-5,6-quinone-2-carboxylate, polymerize to form a mixture of different dimers and trimers, known under the name melanochrome. The polymerization can be induced by the presence of certain metal ions such as Ni2+ or Zn2+, but could also be catalyzed enzymatically by tyrosinase or by peroxidases. Different routes were shown to result in the formation of different compounds. For example, studies using 5,6-dihydroxyindole as substrate found that the predominant product was the 2-2'-linked dimer 2-(5,6-dihydroxy-1H-indol-2-yl)-1H-indole-5,6-diol when metal ions were added, but the 2-4'-linked dimer 2-(5,6-dihydroxy-1H-indol-4-yl)-1H-indole-5,6-diol when tyrosinase was added. When peroxidase was added to the reaction, the 2-4'-linked dimer was still formed, but a third product, the 2-7'-linked dimer 2-(5,6-dihydroxy-1H-indol-7-yl)-1H-indole-5,6-diol was also present. Similarly, when indole-5,6-quinone-2-carboxylate was used as substrate, the predominant product was the 4-4'-linked dimer 4-(2-carboxylato-5,6-dihydroxy-1H-indol-4-yl)-5,6-dihydroxy-1H-indole-2-carboxylate when metal ions were added, but the 4-7'-linked dimer 7-(2-carboxylato-5,6-dihydroxy-1H-indol-4-yl)-5,6-dihydroxy-1H-indole-2-carboxylate when tyrosinase was added.

Defects in TYR result in various forms of albinism. Mutations in TYRP1 in mice result in brown fur, but mutations in the human gene result in a form of oculocutaneous albinism (OCA3).
